# Riboflavin metabolism - Candida orthopsilosis
KEGG pathway cot00740
Organism: Candida orthopsilosis (Eukaryotes > Fungi > Ascomycetes > Pichiomycetes)
Projected from a reference pathway through KEGG orthologs, so not all of it need apply to this organism.
Class: Metabolism > Metabolism of cofactors and vitamins

[Riboflavin biosynthesis, fungi, GTP => riboflavin/FMN/FAD (module M00911, complete in this genome)]
(1) GTP => 2,5-Diamino-6-(5-phospho-D-ribosylamino)pyrimidin-4(3H)-one. GTP + 4 H2O <=> Formate + 2,5-Diamino-6-(5-phospho-D-ribosylamino)pyrimidin-4(3H)-one + 2 Orthophosphate (R00425, EC 3.5.4.25). Catalysed by GTP cyclohydrolase II: CORT_0A02600.
(2) 2,5-Diamino-6-(5-phospho-D-ribosylamino)pyrimidin-4(3H)-one => 2,5-Diamino-6-(5-phospho-D-ribitylamino)pyrimidin-4(3H)-one. 2,5-Diamino-6-(5-phospho-D-ribosylamino)pyrimidin-4(3H)-one + NADH + H+ <=> 2,5-Diamino-6-(5-phospho-D-ribitylamino)pyrimidin-4(3H)-one + NAD+ (R09375, EC 1.1.1.302). Catalysed by 2,5-diamino-6-(ribosylamino)-4(3H)-pyrimidinone 5'-phosphate reductase: CORT_0D01370. Alternatively: 2,5-Diamino-6-(5-phospho-D-ribosylamino)pyrimidin-4(3H)-one + NADPH + H+ <=> 2,5-Diamino-6-(5-phospho-D-ribitylamino)pyrimidin-4(3H)-one + NADP+ (R09376, EC 1.1.1.302). Catalysed by 2,5-diamino-6-(ribosylamino)-4(3H)-pyrimidinone 5'-phosphate reductase: CORT_0D01370.
(3) 2,5-Diamino-6-(5-phospho-D-ribitylamino)pyrimidin-4(3H)-one => 5-Amino-6-(5'-phospho-D-ribitylamino)uracil. 2,5-Diamino-6-(5-phospho-D-ribitylamino)pyrimidin-4(3H)-one + H2O <=> 5-Amino-6-(5'-phospho-D-ribitylamino)uracil + Ammonia (R09377). Catalysed by tRNA pseudouridine32 synthase / 2,5-diamino-6-(5-phospho-D-ribitylamino)-pyrimidin-4(3H)-one deaminase: CORT_0E05560.
(4) 5-Amino-6-(5'-phospho-D-ribitylamino)uracil => 5-Amino-6-(1-D-ribitylamino)uracil. Reaction R07280. No gene is listed for this step.
(5) New starting compound: D-Ribulose 5-phosphate => L-3,4-Dihydroxybutan-2-one 4-phosphate. D-Ribulose 5-phosphate <=> L-3,4-Dihydroxybutan-2-one 4-phosphate + Formate (R07281, EC 4.1.99.12). Catalysed by 3,4-dihydroxy 2-butanone 4-phosphate synthase: CORT_0G00910.
(6) 5-Amino-6-(1-D-ribitylamino)uracil + L-3,4-Dihydroxybutan-2-one 4-phosphate => 6,7-Dimethyl-8-(D-ribityl)lumazine. 5-Amino-6-(1-D-ribitylamino)uracil + L-3,4-Dihydroxybutan-2-one 4-phosphate <=> 6,7-Dimethyl-8-(D-ribityl)lumazine + 2 H2O + Orthophosphate (R04457, EC 2.5.1.78). Catalysed by 6,7-dimethyl-8-ribityllumazine synthase: CORT_0B08780.
(7) 6,7-Dimethyl-8-(D-ribityl)lumazine => Riboflavin. 2 6,7-Dimethyl-8-(D-ribityl)lumazine <=> Riboflavin + 5-Amino-6-(1-D-ribitylamino)uracil (R00066, EC 2.5.1.9). Catalysed by riboflavin synthase: CORT_0F00330.
(8) Riboflavin => FMN. ATP + Riboflavin <=> ADP + FMN (R00549, EC 2.7.1.26). Catalysed by riboflavin kinase: CORT_0D02670.
(9) FMN => FAD. ATP + FMN <=> Diphosphate + FAD (R00161, EC 2.7.7.2). Catalysed by FAD synthetase: CORT_0A03960.

[Further reactions]
FMN => Riboflavin. FMN + H2O <=> Riboflavin + Orthophosphate (R00548, EC 3.1.3.2). Catalysed by acid phosphatase: CORT_0A00880; low molecular weight phosphotyrosine protein phosphatase: CORT_0A04720.
Dimethylallyl diphosphate => Dimethylallyl phosphate. Dimethylallyl diphosphate + H2O <=> Dimethylallyl phosphate + Orthophosphate (R12896, EC 3.6.1.-). Catalysed by ADP-ribose diphosphatase: CORT_0C00360.

[Modules complete in this genome]
Riboflavin biosynthesis, fungi, GTP => riboflavin/FMN/FAD (M00911)
